One subsystem of 16bestgem Pythium ultimum, a genome-scale metabolic model of Globisporangium ultimum: 5 reactions and 8 genes.

1. 5-methyltetrahydropteroyltri-L-glutamate:L-homocysteine S-methyltransferase
   5-methyltetrahydropteroyl tri-L-glutamate + L-homocysteine -> tetrahydropteroyl tri-L-glutamate + L-methionine  (cytosol)
   Genes: (PYU1_T001792) or (PYU1_T005688)

2. ATP:L-homoserine O-phosphotransferase
   L-homoserine + ATP -> O-phospho-L-homoserine + ADP + H+  (cytosol)
   Genes: (PYU1_T010167) or (PYU1_T004780)

3. CYSPH-RXN
   L-cysteine + O-phospho-L-homoserine -> L-cystathionine + phosphate  (cytosol)
   Genes: (PYU1_T014640) or (PYU1_T006888) or (PYU1_T012504)

4. RXN-15124
   2-aminoprop-2-enoate -> 2-iminopropanoate  (cytosol)

5. RXN-15127
   2-iminopropanoate + H2O -> pyruvate + ammonium  (cytosol)
   Genes: PYU1_T002052

Genes: PYU1_T014640, PYU1_T006888, PYU1_T012504, PYU1_T001792, PYU1_T005688, PYU1_T010167, PYU1_T004780, PYU1_T002052

Subsystem: L-methionine biosynthesis II (plants)